Pathway: Fructose and mannose metabolism - Myxococcus stipitatus
KEGG pathway msd00051
Organism: Myxococcus stipitatus (Prokaryotes > Bacteria > Myxococcota > Myxococcus)
Genes are placed on KEGG's reference pathway by orthology. The organism may not use every step.
Only part of this genome's gene assignments is listed here.
Class: Metabolism > Carbohydrate metabolism

Reactions
- D-Mannose 6-phosphate <=> D-Mannose 1-phosphate (R01818, EC 5.4.2.8). Catalysed by phosphomannomutase / phosphoglucomutase: MYSTI_07120.
- D-Fructose => D-Fructose 6-phosphate. ATP + D-Fructose <=> ADP + D-Fructose 6-phosphate (R00760, EC 2.7.1.4). Catalysed by fructokinase: MYSTI_03549.
- D-Fructose 6-phosphate => D-Fructose 1,6-bisphosphate. ATP + D-Fructose 6-phosphate <=> ADP + D-Fructose 1,6-bisphosphate (R00756, EC 2.7.1.11). Catalysed by 6-phosphofructokinase 2: MYSTI_02761; ATP-dependent phosphofructokinase / diphosphate-dependent phosphofructokinase: MYSTI_03908, MYSTI_07001.
- D-Fructose 6-phosphate <=> D-Fructose 1,6-bisphosphate. Diphosphate + D-Fructose 6-phosphate <=> Orthophosphate + D-Fructose 1,6-bisphosphate (R00764, EC 2.7.1.90). Catalysed by ATP-dependent phosphofructokinase / diphosphate-dependent phosphofructokinase: MYSTI_03908, MYSTI_07001.
- D-Fructose 1,6-bisphosphate <=> D-Glyceraldehyde 3-phosphate. D-Fructose 1,6-bisphosphate <=> Glycerone phosphate + D-Glyceraldehyde 3-phosphate (R01068, EC 4.1.2.13). Catalysed by fructose-bisphosphate aldolase, class II: MYSTI_00036.
- D-Fructose 1-phosphate <=> Glycerone phosphate + D-Glyceraldehyde (R02568, EC 4.1.2.13). Catalysed by fructose-bisphosphate aldolase, class II: MYSTI_00036.
- D-Mannose => D-Mannose 6-phosphate. Protein N(pi)-phospho-L-histidine + D-Mannose <=> Protein histidine + D-Mannose 6-phosphate (R02630, EC 2.7.1.191). Catalysed by mannose PTS system EIIA component: MYSTI_07142.
- 1,4-beta-D-Mannan => D-Mannose. 1,4-beta-D-Mannan + (n-1) H2O <=> n D-Mannose (R01332, EC 3.2.1.78). Catalysed by mannan endo-1,4-beta-mannosidase: MYSTI_03856.
- L-Fuculose 1-phosphate => (S)-Lactaldehyde + Glycerone phosphate. L-Fuculose 1-phosphate <=> Glycerone phosphate + (S)-Lactaldehyde (R02262, EC 4.1.2.17). Catalysed by L-fuculose-phosphate aldolase: MYSTI_07007.
- D-Allose 6-phosphate <=> D-Allulose 6-phosphate (R09030, EC 5.3.1.6). Catalysed by ribose 5-phosphate isomerase B: MYSTI_05225.

Modules complete in this genome
- GDP-Man biosynthesis, Fru-6P => GDP-Man (M01000)
